Type III secretion system in Aggregatimonas sangjinii F202Z8

Genome GCF_005943945.1 (Bacteroidota); 2 of 37 orthologous groups present.

- MltE, Lytic murein transglycosylase or regulatory protein (may contain LysM/invasin domain), includes type III secretion system proteins IagB/IpgF/YsaH (COG0741): FGM00_RS09625 (WP_138852703.1, 315 aa), FGM00_RS17790 (WP_138854213.1, 554 aa)
- YopM, Type III secretion system effector YopM, contains leucine-rich repeats (COG4886): FGM00_RS01035 (WP_138851125.1, 296 aa), FGM00_RS11170 (WP_138852982.1, 602 aa), FGM00_RS16885 (WP_138854042.1, 409 aa)
Not found in this genome: FlgN (COG3418), LcrH (COG6021), LcrQ (COG6030), SctA (COG6009), SctB (COG6010), SctD (COG6011), SctE (COG5613), SctF (COG6012), SctG (COG3126), SctI (COG6013), SctJ (COG4669), SctK (COG6014), SctL (COG1317), SctN (COG1157), SctO (COG6015), SctP (COG6016), SctQ (COG1886), SctR (COG4790), SctS (COG4794), SctT (COG4791), SctU (COG4792), SctV (COG4789), SctW (COG6017), SycN (COG6023), TyeA (COG6024), YlqH (COG2257), YopE (COG6025), YopH (COG5599), YopP (COG6026), YopR (COG6028), YopT (COG6029), YscB (COG6020), YscE (COG6019), YscG (COG6018), YscX (COG6022)
